# RNA processing > RNA homeostasis > mRNA stress granule formation > mRNA endoribonuclease (TSN)

Organism: Chenopodium quinoa
Source: MapMan bin assignment (MapMan store resource 546)

Genes assigned to this bin (2):
- aur62017463-ra
- aur62032532-ra

Identifier: 16.4.9.6
Parent bin: RNA processing > RNA homeostasis > mRNA stress granule formation
